Organism: Acer truncatum
Source: MapMan bin assignment (PLAZA 5.0)

Genes assigned to this bin (1):
- Atru.chr7.2014

MapMan bin: Protein homeostasis > ubiquitin-proteasome system > membrane-associated protein degradation > ER-associated protein degradation (ERAD) > HRD1 E3 ubiquitin ligase complex > substrate recruitment component OS9
Identifier: 19.2.4.2.1.4
Parent bin: Protein homeostasis > ubiquitin-proteasome system > membrane-associated protein degradation > ER-associated protein degradation (ERAD) > HRD1 E3 ubiquitin ligase complex
